One subsystem of EMBL GEMs Loktanella fryxellensis DSM 16213, a genome-scale metabolic model of Loktanella fryxellensis DSM 16213: 12 reactions and 10 genes.
The model file names no subsystems; reactions are grouped by the subsystem or pathway that their identifiers have in BiGG, VMH, KEGG or MetaCyc, so a group may be only a fragment of its pathway.

1. Adenosylhomocysteinase, EC 3.3.1.1
   S-Adenosyl-L-homocysteine + H2O ⇌ Adenosine + L-Homocysteine  (cytosol)
   Genes: WP_089902082.1

2. Methionine synthase, EC 2.1.1.13
   5-Methyltetrahydrofolate + L-Homocysteine → H+ + L-Methionine + 5,6,7,8-Tetrahydrofolate  (cytosol)
   Genes: WP_089898805.1

3. Methionine adenosyltransferase, EC 2.5.1.6
   ATP + H2O + L-Methionine → S-Adenosyl-L-methionine + Phosphate + Diphosphate  (cytosol)
   Genes: WP_089898889.1

4. Methionine oxidation (spontaneous)
   Hydrogen peroxide + L-Methionine → H2O + L-Methionine Sulfoxide  (cytosol)
   Genes: none (spontaneous)

5. L-methionine-S-oxide reductase, EC 1.8.4.14
   L-Methionine Sulfoxide + Reduced thioredoxin → H2O + L-Methionine + Oxidized thioredoxin  (cytosol)
   Genes: (WP_089901966.1 and WP_089903638.1) or (WP_089902155.1 and WP_089903638.1)

6. Methionine oxidation 2 (spontaneous)
   Hydrogen peroxide + L-Methionine → H2O + L-methionine-R-sulfoxide  (cytosol)
   Genes: none (spontaneous)

7. L-methionine-R-sulfoxide reductase, EC 1.8.4.14
   L-methionine-R-sulfoxide + Reduced thioredoxin → H2O + L-Methionine + Oxidized thioredoxin  (cytosol)
   Genes: WP_089897500.1 or (WP_089897500.1 and WP_089901966.1) or (WP_089897500.1 and WP_089902155.1)

8. METS, EC 2.1.1.13
   5-Methyltetrahydrofolate + L-Homocysteine → L-Methionine + 5,6,7,8-Tetrahydrofolate  (cytosol)
   Genes: WP_089898805.1

9. Homoserine O trans acetylase, EC 2.3.1.31
   Acetyl-CoA + L-Homoserine ⇌ CoA + O Acetyl L homoserine  (cytosol)
   Genes: WP_089897472.1

10. Metb1, EC 2.5.1.48
   L-Cysteine + O Acetyl L homoserine → Acetate + L-Cystathionine + H+  (cytosol)

11. Cystathionine b-lyase, EC 4.4.1.8
   L-Cystathionine + H2O → L-Homocysteine + Ammonium + Pyruvate  (cytosol)
   Genes: WP_089899453.1 or WP_089903043.1

12. Homoserine O-succinyltransferase, EC 2.3.1.46
   L-Homoserine + Succinyl-CoA → CoA + O-Succinyl-L-homoserine  (cytosol)
   Genes: WP_089897472.1

Subsystem: Methionine Metabolism